# Vesicle trafficking > post-Golgi trafficking > clathrin coated vesicle (CCV) machinery > AP-1 trans-Golgi network cargo adaptor complex > small subunit sigma (AP1S)

Organism: Oryza alta
Source: MapMan bin assignment (PLAZA 5.0)

Genes assigned to this bin (3):
- GWHGAZTO026999
- GWHGAZTO076874
- GWHGAZTO077159

Identifier: 22.3.1.2.4
Parent bin: Vesicle trafficking > post-Golgi trafficking > clathrin coated vesicle (CCV) machinery > AP-1 trans-Golgi network cargo adaptor complex
